Organism: Paenibacillus faecis. Proteins placed by automatic annotation (unreviewed entries).

Sub-pathway: IMP from hypoxanthine
Step 1 of 1: hypoxanthine phosphoribosyltransferase (EC 2.4.2.8). Genes: hpt (FRY98_17550, A0A5D0CT38)
  GMP + diphosphate = guanine + 5-phospho-alpha-D-ribose 1-diphosphate [RHEA:25424]
  IMP + diphosphate = hypoxanthine + 5-phospho-alpha-D-ribose 1-diphosphate [RHEA:17973]

Pathway: IMP biosynthesis via salvage pathway (purine metabolism) in Paenibacillus faecis.
